Lelliottia_amnigena_S30_bc30_testmultiplegenomes (TheMEMOLab/SalmonMicrobialGenomeAtlas_SMGA): Riboflavin metabolism
Organism: Lelliottia amnigena
10 reactions and 8 genes.
The model file names no subsystems; reactions are grouped by the subsystem or pathway that their identifiers have in BiGG, VMH, KEGG or MetaCyc, so a group may be only a fragment of its pathway.

- 3 H2O + GTP → 3 H+ + Diphosphate + Formate + 2 5 Diamino 6 hydroxy 4 5 phosphoribosylamino pyrimidine in the cytosol. GTP 7 8 8 9 dihydrolase diphosphate forming (EC 3.5.4.25), encoded by Lelliottia_amnigena_S30_bc30__testmultiplegenomes.RAST.CDS.4354.
- H2O + H+ + 2 5 Diamino 6 hydroxy 4 5 phosphoribosylamino pyrimidine → Ammonium + 5-Amino-6-(5'-phosphoribosylamino)uracil in the cytosol. 2 5 Diamino 6 hydroxy 4 5 phosphoribosylamino pyrimidine 2 aminohydrolase (EC 3.5.4.26), encoded by Lelliottia_amnigena_S30_bc30__testmultiplegenomes.RAST.CDS.1213.
- NADP+ + 5-Amino-6-(5'-phosphoribitylamino)uracil ⇌ H+ + NADPH + 5-Amino-6-(5'-phosphoribosylamino)uracil in the cytosol. 5 amino 6 5 phosphoribitylaminouracil NADP plus 1 oxidoreductase (EC 1.1.1.193), encoded by Lelliottia_amnigena_S30_bc30__testmultiplegenomes.RAST.CDS.1213.
- D-Ribulose 5-phosphate → H+ + Formate + 3,4-dihydroxy-2-butanone 4-phosphate in the cytosol. D ribulose 5 phosphate formate lyase L 3 4 dihydroxybutan 2 one 4 phosphate forming (EC 4.1.99.12), encoded by Lelliottia_amnigena_S30_bc30__testmultiplegenomes.RAST.CDS.2881.
- 4-(1-D-Ribitylamino)-5-aminouracil + 3,4-dihydroxy-2-butanone 4-phosphate → 2 H2O + H+ + Phosphate + 6,7-Dimethyl-8-(1-D-ribityl)lumazine in the cytosol. 5 amino 6 D ribitylaminouracil butanedionetransferase (EC 2.5.1.78), encoded by Lelliottia_amnigena_S30_bc30__testmultiplegenomes.RAST.CDS.1212.
- H+ + 2 6,7-Dimethyl-8-(1-D-ribityl)lumazine → Riboflavin + 4-(1-D-Ribitylamino)-5-aminouracil in the cytosol. 6 7 Dimethyl 8 1 D ribityllumazine 6 7 dimethyl 8 1 D ribityllumazine 2 3 butanediyltransferase (EC 2.5.1.9), encoded by Lelliottia_amnigena_S30_bc30__testmultiplegenomes.RAST.CDS.260.
- ATP + Riboflavin ⇌ H+ + ADP + FMN in the cytosol. ATP riboflavin 5 phosphotransferase (EC 2.7.1.26), encoded by Lelliottia_amnigena_S30_bc30__testmultiplegenomes.RAST.CDS.1483.
- ATP + FMN → Diphosphate + FAD in the cytosol. ATP FMN adenylyltransferase (EC 2.7.7.2), encoded by Lelliottia_amnigena_S30_bc30__testmultiplegenomes.RAST.CDS.1483.
- H2O + H+ + 2,5-diamino-6-ribitylamino-4(3H)-pyrimidinone 5'-phosphate → Ammonium + 5-Amino-6-(5'-phosphoribitylamino)uracil in the cytosol. 2 5 diamino 6 ribitylamino 43H pyrimidinone 5 phosphate deaminase (EC 3.5.4.-), encoded by Lelliottia_amnigena_S30_bc30__testmultiplegenomes.RAST.CDS.1213.
- H2O + 5-Amino-6-(5'-phosphoribitylamino)uracil → Phosphate + 4-(1-D-Ribitylamino)-5-aminouracil in the cytosol. R07280 (EC 3.1.3.-, 3.1.3.104), encoded by Lelliottia_amnigena_S30_bc30__testmultiplegenomes.RAST.CDS.2332 or Lelliottia_amnigena_S30_bc30__testmultiplegenomes.RAST.CDS.753.